MapMan bin: Chromatin organisation > nucleosome remodeling > SWI/SNF chromatin remodeling complexes > plant-specific components > component DSSP-related
Species: Arabidopsis thaliana
Database: MapMan bin assignment (MapMan store resource 532)
Identifier: 12.4.1.3.3
Parent bin: Chromatin organisation > nucleosome remodeling > SWI/SNF chromatin remodeling complexes > plant-specific components

Genes assigned to this bin (4):
AT3G29385, AT5G07940, AT5G07970, AT5G07980
